Tetrahydrofolate interconversion in Haloarcula marismortui ATCC 43049

Class: One-carbon metabolism. Proteins placed by automatic annotation (unreviewed entries).

Other members. Genes: metF (pNG7363, Q5V5Z7)
